Glucagon signaling pathway - Talpa occidentalis (Iberian mole)
KEGG pathway tod04922
Organism: Talpa occidentalis (Iberian mole) (Eukaryotes > Animals > Mammals > Eulipotyphla)
Derived from the reference map by orthology, which does not show that the pathway is active here.
Class: Organismal Systems > Endocrine system

Glucagon is conventionally regarded as a counterregulatory hormone for insulin and plays a critical anti-hypoglycemic role by maintaining glucose homeostasis in both animals and humans. To increase blood glucose, glucagon promotes hepatic glucose output by increasing glycogenolysis and gluconeogenesis and by decreasing glycogenesis and glycolysis in a concerted fashion via multiple mechanisms. Glucagon also stimulates hepatic mitochondrial beta-oxidation to supply energy for glucose production. Glucagon performs its main effect via activation of adenylate cyclase. The adenylate-cyclase-derived cAMP activates protein kinase A (PKA), which then phosphorylates downstream targets, such as cAMP response element binding protein (CREB) and the bifunctional enzyme 6-phosphofructo-2-kinase/ fructose-2,6-bisphosphatase (one of the isoforms being PFK/FBPase 1, encoded by PFKFB1).

## Interactions and regulation (reference wiring, genes placed by orthology)
  Key: -> activation, -| inhibition, => induced expression, =| repressed expression, --- binding, -+- dissociation, ..> indirect effect, -/- lost interaction, ... state change.
  AKT1/AKT3/AKT2 -> PDE3B
  PDE3B -| 3',5'-Cyclic AMP
  3',5'-Cyclic AMP -> PRKACB/PRKACA
  PRKACB/PRKACA -> CREB1 group (CREB1, ATF2, ATF4, CREB3, CREB3L4, CREB3L3, CREB3L2, CREB3L1, CREB5, 119246923 [CREB3]); ITPR1/ITPR2/ITPR3; PFKFB1; the complex of PHKA1 group (PHKA1, PHKA2, PHKB, PHKG1, PHKG2) + CALML4 group (CALML4, CALM1, CALML5, CALM3, CALM2, 119244652 [CALM], 119256891 [CALM]) (phosphorylation)
  PRKACB/PRKACA -| SIK2; GYS2/GYS1; PKM (phosphorylation)
  PRKACB/PRKACA -> PPP4R3A group (PPP4R3A, PPP4R3C, PPP4R3B, PPP4C); PRKAA2 group (PRKAA2, PRKAA1, PRKAB2, PRKAB1, PRKAG1, PRKAG2, PRKAG3) (indirect effect)
  CREB1 group ... CREB1 group
  PPP4R3A group -| CRTC2 (dephosphorylation)
  CRTC2 ... CRTC2
  SIK2 -| CRTC2 (phosphorylation)
  PRKAA2 group -| ACACA/ACACB (phosphorylation)
  the complex of PHKA1 group + CALML4 group -> PYGB/PYGL/PYGM (phosphorylation)
  the complex of CREB1 group + CRTC2 + CREBBP/EP300 => PPARGC1A; SIK1; G6PC1/G6PC3/G6PC2; PCK2/PCK1; CPT1A/CPT1B/CPT1C
  PPARGC1A ... PPARGC1A
  SIK1 -| CRTC2 (phosphorylation)
  GCG -> GCGR
  GCGR -> 119236959 [GNAS]/119236970 [GNAS]; 119232758 [GNAQ]
  119232758 [GNAQ] -> PLCB4 group (PLCB4, PLCB1, PLCB2, PLCB3)
  PLCB4 group -> D-myo-Inositol 1,4,5-trisphosphate
  D-myo-Inositol 1,4,5-trisphosphate -> ITPR1/ITPR2/ITPR3
  119236959 [GNAS]/119236970 [GNAS] -> ADCY2
  ADCY2 -> 3',5'-Cyclic AMP
  Calcium cation -> CAMK2B group (CAMK2B, CAMK2G, CAMK2A, CAMK2D); PPP3CC group (PPP3CC, PPP3CB, PPP3CA, PPP3R2, PPP3R1)
  PPP3CC group -> CRTC2 (dephosphorylation)
  CAMK2B group -> FOXO1 (phosphorylation, indirect effect)
  FOXO1 ... FOXO1
  the complex of PPARGC1A + PPARA => G6PC1/G6PC3/G6PC2; PCK2/PCK1; CPT1A/CPT1B/CPT1C
  the complex of PPARGC1A + FOXO1 => G6PC1/G6PC3/G6PC2; PCK2/PCK1; CPT1A/CPT1B/CPT1C
  Malonyl-CoA -| CPT1A/CPT1B/CPT1C
  PRMT1 -> FOXO1
  beta-D-Fructose 2,6-bisphosphate -> PFKP/PFKM/PFKL
  beta-D-Fructose 2,6-bisphosphate -| FBP1/FBP2

## Genes
  LDHB (119247645): LOW QUALITY PROTEIN: L-lactate dehydrogenase B chain [K00016; EC 1.1.1.27]
  119250663: L-lactate dehydrogenase C chain-like [K00016; EC 1.1.1.27]
  119253157: L-lactate dehydrogenase A-like 6A [K00016; EC 1.1.1.27]
  119254951: LOW QUALITY PROTEIN: L-lactate dehydrogenase A-like 6B [K00016; EC 1.1.1.27]
  LDHA (119255516): L-lactate dehydrogenase A chain isoform X1 [K00016; EC 1.1.1.27]
  119255518: L-lactate dehydrogenase C chain [K00016; EC 1.1.1.27]
  PDHA1 (119246292): pyruvate dehydrogenase E1 component subunit alpha, somatic form, mitochondrial [K00161; EC 1.2.4.1]
  119260801: pyruvate dehydrogenase E1 component subunit alpha, somatic form, mitochondrial-like [K00161; EC 1.2.4.1]
  119260804: LOW QUALITY PROTEIN: pyruvate dehydrogenase E1 component subunit alpha, somatic form, mitochondrial-like [K00161; EC 1.2.4.1]
  PDHB (119230533): pyruvate dehydrogenase E1 component subunit beta, mitochondrial [K00162; EC 1.2.4.1]
  PYGB (119231850): glycogen phosphorylase, brain form [K00688; EC 2.4.1.1]
  PYGL (119239082): glycogen phosphorylase, liver form [K00688; EC 2.4.1.1]
  PYGM (119250531): glycogen phosphorylase, muscle form [K00688; EC 2.4.1.1]
  GYS2 (119248315): glycogen [starch] synthase, liver [K00693; EC 2.4.1.11]
  GYS1 (119249557): glycogen [starch] synthase, muscle isoform X1 [K00693; EC 2.4.1.11]
  PFKP (119244646): ATP-dependent 6-phosphofructokinase, platelet type isoform X2 [K00850; EC 2.7.1.11]
  PFKM (119247590): ATP-dependent 6-phosphofructokinase, muscle type isoform X1 [K00850; EC 2.7.1.11]
  PFKL (119257153): ATP-dependent 6-phosphofructokinase, liver type [K00850; EC 2.7.1.11]
  PHKG1 (119241473): phosphorylase b kinase gamma catalytic chain, skeletal muscle/heart isoform [K00871; EC 2.7.11.19]
  PHKG2 (119241726): phosphorylase b kinase gamma catalytic chain, liver/testis isoform [K00871; EC 2.7.11.19]
  PKM (119238812): pyruvate kinase PKM isoform X1 [K00873; EC 2.7.1.40]
  G6PC1 (119230428): glucose-6-phosphatase catalytic subunit 1 isoform X1 [K01084; EC 3.1.3.9]
  G6PC3 (119230539): glucose-6-phosphatase 3 isoform X1 [K01084; EC 3.1.3.9]
  G6PC2 (119254775): glucose-6-phosphatase 2 isoform X1 [K01084; EC 3.1.3.9]
  PCK2 (119238940): phosphoenolpyruvate carboxykinase [GTP], mitochondrial isoform X1 [K01596; EC 4.1.1.32]
  PCK1 (119254664): phosphoenolpyruvate carboxykinase, cytosolic [GTP] isoform X1 [K01596; EC 4.1.1.32]
  PGAM1 (119233881): phosphoglycerate mutase 1 [K01834; EC 5.4.2.11]
  PGAM2 (119241559): phosphoglycerate mutase 2 [K01834; EC 5.4.2.11]
  ACACB (119244882): acetyl-CoA carboxylase 2 [K01946; EC 6.4.1.2, 6.3.4.14, 2.1.3.15]
  CALML4 (119238785): calmodulin-like protein 4 [K02183]
  CALM1 (119239286): calmodulin-1 [K02183]
  119244652: calmodulin [K02183]
  CALML5 (119245264): calmodulin-like protein 5 [K02183]
  CALM3 (119249470): calmodulin-3 isoform X1 [K02183]
  119256891: calmodulin [K02183]
  CALM2 (119259328): calmodulin-2 [K02183]
  FBP1 (119230686): fructose-1,6-bisphosphatase 1 [K03841; EC 3.1.3.11]
  FBP2 (119231981): fructose-1,6-bisphosphatase isozyme 2 isoform X1 [K03841; EC 3.1.3.11]
  PRKACB (119236720): cAMP-dependent protein kinase catalytic subunit beta isoform X2 [K04345; EC 2.7.11.11]
  PRKACA (119241031): cAMP-dependent protein kinase catalytic subunit alpha isoform X1 [K04345; EC 2.7.11.11]
  PPP3CC (119234581): serine/threonine-protein phosphatase 2B catalytic subunit gamma isoform isoform X1 [K04348; EC 3.1.3.16]
  PPP3CB (119234881): serine/threonine-protein phosphatase 2B catalytic subunit beta isoform isoform X1 [K04348; EC 3.1.3.16]
  PPP3CA (119243687): protein phosphatase 3 catalytic subunit alpha [K04348; EC 3.1.3.16]
  ATF4 (119247241): cyclic AMP-dependent transcription factor ATF-4 [K04374]
  ATF2 (119255950): cyclic AMP-dependent transcription factor ATF-2 [K04450]
  AKT1 (119239481): RAC-alpha serine/threonine-protein kinase [K04456; EC 2.7.11.1]
  AKT3 (119244519): RAC-gamma serine/threonine-protein kinase isoform X3 [K04456; EC 2.7.11.1]
  AKT2 (119249321): RAC-beta serine/threonine-protein kinase [K04456; EC 2.7.11.1]
  CREBBP (119241984): LOW QUALITY PROTEIN: CREB-binding protein [K04498; EC 2.3.1.48]
  EP300 (119247225): histone acetyltransferase p300 [K04498; EC 2.3.1.48]
  CAMK2B (119231251): calcium/calmodulin-dependent protein kinase type II subunit beta isoform X1 [K04515; EC 2.7.11.17]
  CAMK2G (119234396): calcium/calmodulin-dependent protein kinase type II subunit gamma isoform X4 [K04515; EC 2.7.11.17]
  CAMK2A (119243267): calcium/calmodulin-dependent protein kinase type II subunit alpha isoform X1 [K04515; EC 2.7.11.17]
  CAMK2D (119243611): calcium/calmodulin-dependent protein kinase type II subunit delta isoform X1 [K04515; EC 2.7.11.17]
  GCGR (119230793): glucagon receptor [K04583]
  119236959: LOW QUALITY PROTEIN: guanine nucleotide-binding protein G(s) subunit alpha isoforms XLas-like [K04632]
  119236970: neuroendocrine secretory protein 55-like [K04632]
  119232758: guanine nucleotide-binding protein G(q) subunit alpha [K04634]
  ITPR1 (119255045): inositol 1,4,5-trisphosphate receptor type 1 [K04958]
  ITPR2 (119247621): inositol 1,4,5-trisphosphate receptor type 2 isoform X1 [K04959]
  ITPR3 (119252349): inositol 1,4,5-trisphosphate receptor type 3 isoform X1 [K04960]
  GCG (119255875): glucagon [K05259]
  PLCB4 (119232648): 1-phosphatidylinositol 4,5-bisphosphate phosphodiesterase beta-4 [K05858; EC 3.1.4.11]
  PLCB1 (119232657): 1-phosphatidylinositol 4,5-bisphosphate phosphodiesterase beta-1 isoform X6 [K05858; EC 3.1.4.11]
  PLCB2 (119238483): 1-phosphatidylinositol 4,5-bisphosphate phosphodiesterase beta-2 [K05858; EC 3.1.4.11]
  PLCB3 (119250024): 1-phosphatidylinositol 4,5-bisphosphate phosphodiesterase beta-3 [K05858; EC 3.1.4.11]
  CREB1 (119256146): cyclic AMP-responsive element-binding protein 1 isoform X1 [K05870]
  PPP3R2 (119231203): calcineurin subunit B type 2 [K06268]
  PPP3R1 (119259019): calcineurin subunit B type 1 isoform X1 [K06268]
  PHKA1 (119245622): phosphorylase kinase alpha/beta subunit [K07190]
  PHKA2 (119246295): phosphorylase kinase alpha/beta subunit [K07190]
  PHKB (119249175): phosphorylase kinase alpha/beta subunit [K07190]
  PRKAA2 (119235081): 5'-AMP-activated protein kinase catalytic subunit alpha-2 isoform X1 [K07198; EC 2.7.11.31]
  PRKAA1 (119260486): 5'-AMP-activated protein kinase catalytic subunit alpha-1 isoform X1 [K07198; EC 2.7.11.31]
  PRKAB2 (119235510): LOW QUALITY PROTEIN: 5'-AMP-activated protein kinase subunit beta-2 [K07199]
  PRKAB1 (119244924): 5'-AMP-activated protein kinase subunit beta-1 [K07199]
  PRKAG1 (119247883): 5'-AMP-activated protein kinase subunit gamma-1 isoform X1 [K07200]
  PRKAG2 (119249017): 5'-AMP-activated protein kinase subunit gamma-2 isoform X5 [K07200]
  PRKAG3 (119256218): 5'-AMP-activated protein kinase subunit gamma-3 isoform X1 [K07200]
  FOXO1 (119258862): forkhead box protein O1 [K07201]
  PPARGC1A (119260209): peroxisome proliferator-activated receptor gamma coactivator 1-alpha isoform X2 [K07202]
  PPARA (119247149): peroxisome proliferator-activated receptor alpha [K07294]
  SLC2A1 (119235258): solute carrier family 2, facilitated glucose transporter member 1 [K07299]
  SLC2A2 (119257284): solute carrier family 2, facilitated glucose transporter member 2 [K07593]
  ADCY2 (119260631): adenylate cyclase type 2 isoform X1 [K08042; EC 4.6.1.1]
  CPT1A (119249881): carnitine O-palmitoyltransferase 1, liver isoform [K08765; EC 2.3.1.21]
  CREB5 (119243789): cyclic AMP-responsive element-binding protein 5 isoform X3 [K09047]
  CREB3 (119232783): cyclic AMP-responsive element-binding protein 3 [K09048]
  CREB3L4 (119235594): cyclic AMP-responsive element-binding protein 3-like protein 4 isoform X1 [K09048]
  CREB3L3 (119239846): cyclic AMP-responsive element-binding protein 3-like protein 3 [K09048]
  119246923: cyclic AMP-responsive element-binding protein 3 [K09048]
  CREB3L2 (119247555): cyclic AMP-responsive element-binding protein 3-like protein 2 [K09048]
  CREB3L1 (119255317): cyclic AMP-responsive element-binding protein 3-like protein 1 [K09048]
  ACACA (119232875): acetyl-CoA carboxylase 1 isoform X3 [K11262; EC 6.4.1.2, 6.3.4.14, 2.1.3.15]
  SIRT1 (119233504): NAD-dependent protein deacetylase sirtuin-1 isoform X1 [K11411; EC 2.3.1.286]
  PRMT1 (119249595): protein arginine N-methyltransferase 1 isoform X1 [K11434; EC 2.1.1.319]
  GCK (119253142): hexokinase-4 [K12407; EC 2.7.1.2]
  PDE3B (119255494): LOW QUALITY PROTEIN: cGMP-inhibited 3',5'-cyclic phosphodiesterase 3B [K13296; EC 3.1.4.17]
  PPP4C (119241773): serine\/threonine-protein phosphatase 4 catalytic subunit isoform X1 [K15423; EC 3.1.3.16]
  SIK2 (119240374): serine/threonine-protein kinase SIK2 isoform X1 [K16311; EC 2.7.11.1]
  CRTC2 (119236119): CREB-regulated transcription coactivator 2 isoform X1 [K16333]
  PPP4R3A (119239463): serine\/threonine-protein phosphatase 4 regulatory subunit 3A isoform X1 [K17491]
  PPP4R3C (119246769): protein PPP4R3C isoform X1 [K17491]
  PPP4R3B (119258962): serine\/threonine-protein phosphatase 4 regulatory subunit 3B isoform X1 [K17491]
  SIK1 (119257166): serine/threonine-protein kinase SIK1 [K19008; EC 2.7.11.1]
  PFKFB1 (119246700): 6-phosphofructo-2-kinase/fructose-2, 6-bisphosphatase 1 [K19028; EC 2.7.1.105, 3.1.3.46]
  CPT1B (119247127): carnitine O-palmitoyltransferase 1, muscle isoform isoform X1 [K19523; EC 2.3.1.21]
  CPT1C (119249597): carnitine O-palmitoyltransferase 1, brain isoform isoform X1 [K19524; EC 2.3.1.21]
